One subsystem of EMBL GEMs Pseudonocardia oroxyli CGMCC 4 3143, a genome-scale metabolic model of Pseudonocardia oroxyli CGMCC 4 3143: 5 reactions and 3 genes.
The model file names no subsystems; reactions are grouped by the subsystem or pathway that their identifiers have in BiGG, VMH, KEGG or MetaCyc, so a group may be only a fragment of its pathway.

1. Acetylornithine deacetylase, EC 3.5.1.14, 3.5.1.16
   N2-Acetyl-L-ornithine + H2O => Acetate + L Ornithine  (cytosol)

2. Ornithine transaminase, EC 2.6.1.13
   2-Oxoglutarate + L Ornithine => L-Glutamate + L-Glutamate 5-semialdehyde  (cytosol)
   Genes: WP_093078559.1

3. Gamma glutamyltransferase, EC 3.4.19, 3.4.19.13
   Reduced glutathione + H2O <=> Cys-Gly + L-Glutamate  (extracellular space)
   Genes: WP_093079337.1

4. Sulfinoalanine decarboxylase, EC 4.1.1.15, 4.1.1.29
   L-Cysteate => CO2 + Taurine  (cytosol)

5. Tryptophanase  L cysteine, EC 4.4.1.1, 4.4.1.28, 4.4.1.8
   L-Cysteine + H2O => H+ + Hydrogen sulfide + Ammonium + Pyruvate  (cytosol)
   Genes: WP_093088850.1

Subsystem: Amino acids and related molecules